(R)-pantothenate biosynthesis in Muribaculum intestinale

Class: Cofactor biosynthesis. Proteins placed by automatic annotation (unreviewed entries).

Sub-pathway: (R)-pantoate from 3-methyl-2-oxobutanoate
Step 1 of 2: 3-methyl-2-oxobutanoate hydroxymethyltransferase (EC 2.1.2.11). Genes: panB (A4V02_13445, A0A1B1SCW7)
  (6R)-5,10-methylene-5,6,7,8-tetrahydrofolate + 3-methyl-2-oxobutanoate + H2O = 2-dehydropantoate + (6S)-5,6,7,8-tetrahydrofolate [RHEA:11824]

Sub-pathway: beta-alanine from L-aspartate
Step 1 of 1: aspartate 1-decarboxylase (EC 4.1.1.11). Genes: panD (A4V02_01455, A0A1B1SCZ1)
  L-aspartate + H(+) = beta-alanine + CO2 [RHEA:19497]

Sub-pathway: (R)-pantothenate from (R)-pantoate and beta-alanine
Step 1 of 1: pantoate--beta-alanine ligase (AMP-forming) (EC 6.3.2.1). Genes: panC (A4V02_01450, A0A1B1SCZ5)
  (R)-pantoate + beta-alanine + ATP = (R)-pantothenate + AMP + diphosphate + H(+) [RHEA:10912]
